Organism: Mesobaculum littorinae. Proteins placed by automatic annotation (unreviewed entries).

Member: 3-hydroxyacyl-CoA dehydrogenase (EC 1.1.1.35). Genes: EKE94_05780 (A0A438AIA9), EKE94_01045 (A0A438AKZ9)
  a (3S)-3-hydroxyacyl-CoA + NAD(+) = a 3-oxoacyl-CoA + NADH + H(+) [RHEA:22432]

Pathway: fatty acid beta-oxidation (lipid metabolism) in Mesobaculum littorinae.
